# Propanoate metabolism - Turicimonas muris YL45
KEGG pathway tmuy00640
Organism: Turicimonas muris YL45 (Prokaryotes > Bacteria > Betaproteobacteria > Burkholderiales)
Derived from the reference map by orthology, which does not show that the pathway is active here.
Only part of this genome's gene assignments is listed here.
Class: Metabolism > Carbohydrate metabolism

Reactions:
* Enzyme N6-(dihydrolipoyl)lysine => Enzyme N6-(lipoyl)lysine. Enzyme N6-(dihydrolipoyl)lysine + NAD+ <=> Enzyme N6-(lipoyl)lysine + NADH + H+ (R07618, EC 1.8.1.4). Catalysed by dihydrolipoyl dehydrogenase: lpdA (I5Q81_12090).
* Acetyl-CoA => Malonyl-CoA. ATP + Acetyl-CoA + HCO3- <=> ADP + Orthophosphate + Malonyl-CoA (R00742, EC 6.4.1.2). Catalysed by acetyl-CoA carboxylase, biotin carboxylase subunit: accC (I5Q81_03750).
* Succinate <=> Succinyl-CoA. ATP + Succinate + CoA <=> ADP + Orthophosphate + Succinyl-CoA (R00405, EC 6.2.1.5). Catalysed by succinyl-CoA synthetase alpha subunit: sucD (I5Q81_08345).
